Lipoprotein biosynthesis (N-acyl transfer) in Thioalbus denitrificans

Class: Protein modification. Proteins placed by automatic annotation (unreviewed entries).

Member: apolipoprotein N-acyltransferase (EC 2.3.1.269). Genes: lnt (DFQ59_101476, A0A369CL73)
  N-terminal S-1,2-diacyl-sn-glyceryl-L-cysteinyl-[lipoprotein] + a glycerophospholipid = N-acyl-S-1,2-diacyl-sn-glyceryl-L-cysteinyl-[lipoprotein] + a 2-acyl-sn-glycero-3-phospholipid + H(+) [RHEA:48228]
